Cytosolic glycolysis

Organism: Lupinus angustifolius
Source: Plant Reactome R-LAN-1119570; GO: glycolytic process (GO:0006096)

Inferred computationally, by protein orthology, from the curated rice pathway; names of forms and residue numbers follow that pathway's proteins.

Parent pathway: Carbohydrate metabolism

Steps, following the curated links (steps without a link are placed after those that make their inputs):

(1) Fructose 1,6-bisphosphate <=> dihydroxyacetone phosphate + glyceraldehyde 3-phosphate [cytosol]
F1,6PP -> DHAP + GA3P
Compartment: cytosol
Catalysed by: fructose-bisphosphate aldolase, fructose-bisphosphate aldolase activity (EC 4.1.2.13)
Where:
  F1,6PP = beta-D-fructofuranose 1,6-bisphosphate(4-)
  DHAP = glycerone phosphate(2-)
  GA3P = D-glyceraldehyde 3-phosphate(2-)
  fructose-bisphosphate aldolase = any of Homologues of fructose-bisphospate aldolase (LOC_OS01G67860.1)
  Homologues of fructose-bisphospate aldolase (LOC_OS01G67860.1) = any of LOC109338701, LOC109347526, LOC109353639, LOC109348338, LOC109356866, LOC109334555
Followed by: step 2
Leads on, in another pathway, to: Fructose-bisphosphatase (in Calvin cycle); D-glyceraldehyde 3-phosphate <=> dihydroxyacetone phosphate (in Calvin cycle)

(2) D-glyceraldehyde 3-phosphate + NAD+ + orthophosphate <=> 1,3-bisphospho-D-glycerate + NADH + H+ [cytosol]
GA3P + NAD+ + Pi -> 1,3BPG + NADH + H+
Compartment: cytosol
Catalysed by: Homologues of glyceraldehyde-3-phosphate dehydrogenase (LOC_OS08G03290.1), glyceraldehyde-3-phosphate dehydrogenase (NAD+) (phosphorylating) activity (EC 1.2.1.12)
Where:
  1,3BPG = 3-phosphonato-D-glyceroyl phosphate(4-)
  Homologues of glyceraldehyde-3-phosphate dehydrogenase (LOC_OS08G03290.1) = any of LOC109340751, LOC109344140, LOC109357807, LOC109326962, LOC109341513
Followed by: step 3
Leads on, in another pathway, to: 1,3-bisphospho-D-glycerate + ADP <=> 3-phosphoglycerate + ATP (in Calvin cycle); Fructose 1,6-bisphosphate <=> dihydroxyacetone phosphate + glyceraldehyde 3-phosphate (in Calvin cycle)

(3) 1,3-bisphospho-D-glycerate + ADP <=> 3-phosphoglycerate + ATP [cytosol]
1,3BPG + ADP -> 3PG + ATP
Compartment: cytosol
Catalysed by: phosphoglycerate kinase, phosphoglycerate kinase activity (EC 2.7.2.3)
Where:
  3PG = 3-phosphonato-D-glycerate(3-)
  phosphoglycerate kinase = any of Homologues of phosphoglycerate kinase (LOC_OS02G07260.1)
  Homologues of phosphoglycerate kinase (LOC_OS02G07260.1) = any of LOC109356703, LOC109347997, LOC109334704
Leads on, in another pathway, to: Glyceraldehyde-3-phosphate dehydrogenase (NAD(P)) (phosphorylating) (in Calvin cycle)

(4) alpha-D-glucose 6-phosphate <=> fructose-6-phosphate [cytosol]
G6P -> Fru(6)P
Compartment: cytosol
Catalysed by: glucose 6-phosphate isomerases, glucose-6-phosphate isomerase activity (EC 5.3.1.9)
Where:
  G6P = alpha-D-glucose 6-phosphate(2-)
  Fru(6)P = beta-D-fructofuranose 6-phosphate(2-)
  glucose 6-phosphate isomerases = any of LOC109339495, Homologues of glucose-6-phosphate isomerase
  Homologues of glucose-6-phosphate isomerase = any of LOC109328408, LOC109327131
Follows, from another pathway: Phosphoglucomutase (in Starch biosynthesis)

Genes (17): LOC109326962, LOC109327131, LOC109328408, LOC109334555, LOC109334704, LOC109338701, LOC109339495, LOC109340751, LOC109341513, LOC109344140, LOC109347526, LOC109347997, LOC109348338, LOC109353639, LOC109356703, LOC109356866, LOC109357807